Regulon: PGSC0003DMG401000306 targets
Species: Solanum tuberosum
Database: PlantRegMap
Method: promoter scan with the factor's binding motif, no further support

Genes with the motif in their promoter (383):
PGSC0003DMG400023081, PGSC0003DMG400016634, PGSC0003DMG400036222, PGSC0003DMG400046689, PGSC0003DMG400038541, PGSC0003DMG400022130, PGSC0003DMG400039098, PGSC0003DMG400023914, PGSC0003DMG400012988, PGSC0003DMG400045560, PGSC0003DMG400008695, PGSC0003DMG400022292, PGSC0003DMG400031395, PGSC0003DMG400018006, PGSC0003DMG400047053, PGSC0003DMG400003781, PGSC0003DMG402006771, PGSC0003DMG400007987, PGSC0003DMG400045908, PGSC0003DMG401026202, PGSC0003DMG400046193, PGSC0003DMG400015218, PGSC0003DMG400014535, PGSC0003DMG400030283, PGSC0003DMG402022600,
PGSC0003DMG400044172, PGSC0003DMG400010545, PGSC0003DMG400040488, PGSC0003DMG400045918, PGSC0003DMG400020602, PGSC0003DMG400041286, PGSC0003DMG400008413, PGSC0003DMG400015888, PGSC0003DMG400004721, PGSC0003DMG402015879, PGSC0003DMG400029789, PGSC0003DMG400000861, PGSC0003DMG400019345, PGSC0003DMG400021348, PGSC0003DMG400021691, PGSC0003DMG400002938, PGSC0003DMG400012813, PGSC0003DMG402010686, PGSC0003DMG400008590, PGSC0003DMG401014852, PGSC0003DMG400037313, PGSC0003DMG400000562, PGSC0003DMG400001127, PGSC0003DMG400011115, PGSC0003DMG400024943,
PGSC0003DMG401012244, PGSC0003DMG400014707, PGSC0003DMG400044177, PGSC0003DMG400000653, PGSC0003DMG400019243, PGSC0003DMG400038375, PGSC0003DMG400021343, PGSC0003DMG400033875, PGSC0003DMG400035843, PGSC0003DMG400035378, PGSC0003DMG401013020, PGSC0003DMG400008482, PGSC0003DMG400028647, PGSC0003DMG400040372, PGSC0003DMG401019226, PGSC0003DMG400003262, PGSC0003DMG400017852, PGSC0003DMG401005729, PGSC0003DMG400044653, PGSC0003DMG400025932, PGSC0003DMG400046055, PGSC0003DMG400008656, PGSC0003DMG400040812, PGSC0003DMG400044403, PGSC0003DMG402019736,
PGSC0003DMG400020810, PGSC0003DMG400034867, PGSC0003DMG400009022, PGSC0003DMG400046032, PGSC0003DMG400037327, STWAAEIRD, PGSC0003DMG400046425, PGSC0003DMG400041077, PGSC0003DMG400007491, PGSC0003DMG400009430, PGSC0003DMG400036091, PGSC0003DMG400035093, PGSC0003DMG400003951, PGSC0003DMG400022799, PGSC0003DMG400018441, PGSC0003DMG400018735, PGSC0003DMG400041207, PGSC0003DMG400040431, PGSC0003DMG400006349, PGSC0003DMG400004917, PGSC0003DMG400018247, PGSC0003DMG400035671, PGSC0003DMG400010870, PGSC0003DMG400019574, PGSC0003DMG400024689,
PGSC0003DMG400009445, PGSC0003DMG400030548, PGSC0003DMG400019112, PGSC0003DMG400041225, PGSC0003DMG400040770, PGSC0003DMG400023272, PGSC0003DMG400042137, PGSC0003DMG400024347, PGSC0003DMG400002184, PGSC0003DMG400009961, PGSC0003DMG400033047, PGSC0003DMG400020344, PGSC0003DMG400017654, PGSC0003DMG400000839, PGSC0003DMG400014500, PGSC0003DMG400022112, PGSC0003DMG400007354, PGSC0003DMG400012700, PGSC0003DMG400026353, PGSC0003DMG400031258, PGSC0003DMG400023316, PGSC0003DMG400019307, PGSC0003DMG400045435, PGSC0003DMG400012698, PGSC0003DMG400031426,
PGSC0003DMG400034833, PGSC0003DMG400017232, PGSC0003DMG400021759, PGSC0003DMG400001840, PGSC0003DMG400017392, PGSC0003DMG400009938, PGSC0003DMG400028495, PGSC0003DMG400044526, PGSC0003DMG400028288, PGSC0003DMG400023856, PGSC0003DMG400000892, PGSC0003DMG400006677, PGSC0003DMG400001593, PGSC0003DMG400037265, PGSC0003DMG400037157, PGSC0003DMG400005205, PGSC0003DMG400046810, PGSC0003DMG400038194, PGSC0003DMG400045996, PGSC0003DMG400013896, PGSC0003DMG400014824, PGSC0003DMG400042509, PGSC0003DMG400029831, PGSC0003DMG400012539, PGSC0003DMG400001976,
PGSC0003DMG400028945, PGSC0003DMG400005056, PGSC0003DMG400003848, PGSC0003DMG400042257, PGSC0003DMG400007054, PGSC0003DMG400041334, PGSC0003DMG400000805, PGSC0003DMG400038435, PGSC0003DMG400001597, PGSC0003DMG401028683, PGSC0003DMG400027935, PGSC0003DMG400039130, PGSC0003DMG400045584, PGSC0003DMG400006617, PGSC0003DMG401028586, PGSC0003DMG400001773, PGSC0003DMG400014448, PGSC0003DMG400000723, PGSC0003DMG400003259, PGSC0003DMG400045903, PGSC0003DMG400011261, PGSC0003DMG400037911, PGSC0003DMG400020522, PGSC0003DMG400005432, PGSC0003DMG400003823,
PGSC0003DMG400005845, PGSC0003DMG400028247, PGSC0003DMG400004884, PGSC0003DMG400027086, PGSC0003DMG400041793, PGSC0003DMG400041261, PGSC0003DMG400001699, PGSC0003DMG400003165, PGSC0003DMG400036857, PGSC0003DMG400022990, PGSC0003DMG400044519, PGSC0003DMG400044376, PGSC0003DMG400025815, PGSC0003DMG400039020, PGSC0003DMG400001288, PGSC0003DMG400041758, PGSC0003DMG402006783, PGSC0003DMG400000093, PGSC0003DMG400018991, PGSC0003DMG400036333, PGSC0003DMG400043887, PGSC0003DMG400003814, PGSC0003DMG400016542, PGSC0003DMG400045063, PGSC0003DMG400028102,
PGSC0003DMG402014344, PGSC0003DMG400030590, PGSC0003DMG400014714, PGSC0003DMG400031154, PGSC0003DMG400030609, PGSC0003DMG400023807, PGSC0003DMG400003453, PGSC0003DMG400000419, PGSC0003DMG400045769, PGSC0003DMG400006489, PGSC0003DMG400035396, PGSC0003DMG400021116, PGSC0003DMG401009541, PGSC0003DMG400043133, PGSC0003DMG400037951, PGSC0003DMG400014423, PGSC0003DMG400041434, PGSC0003DMG400042499, PGSC0003DMG400014308, PGSC0003DMG400028492, PGSC0003DMG401024806, PGSC0003DMG400001889, PGSC0003DMG400037856, PGSC0003DMG400029284, PGSC0003DMG400016774,
PGSC0003DMG400046068, PGSC0003DMG400022271, PGSC0003DMG400035096, PGSC0003DMG400036707, PGSC0003DMG400035495, PGSC0003DMG400039484, PGSC0003DMG400038937, PGSC0003DMG400020749, PGSC0003DMG400005153, PGSC0003DMG400028581, PGSC0003DMG400006127, PGSC0003DMG400004146, PGSC0003DMG400008888, PGSC0003DMG400045928, PGSC0003DMG400011625, PGSC0003DMG400026154, PGSC0003DMG400000329, PGSC0003DMG400042995, PGSC0003DMG402024183, PGSC0003DMG400022988, PGSC0003DMG401024767, PGSC0003DMG400027352, PGSC0003DMG401000019, PGSC0003DMG400010721, PGSC0003DMG400029942,
PGSC0003DMG400021842, PGSC0003DMG400010271, PGSC0003DMG400040038, PGSC0003DMG400007946, PGSC0003DMG400014928, PGSC0003DMG402013388, PGSC0003DMG400008358, PGSC0003DMG400001324, PGSC0003DMG400014624, PGSC0003DMG400029574, PGSC0003DMG400002818, PGSC0003DMG400001677, PGSC0003DMG400040572, PGSC0003DMG400035673, PGSC0003DMG400042174, PGSC0003DMG400037650, PGSC0003DMG400006499, PGSC0003DMG400041505, PGSC0003DMG400030459, PGSC0003DMG400005921, PGSC0003DMG400011713, PGSC0003DMG400018483, PGSC0003DMG400046163, PGSC0003DMG400014730, PGSC0003DMG400029040,
PGSC0003DMG400030343, PGSC0003DMG401013254, PGSC0003DMG400044036, PGSC0003DMG400011346, PGSC0003DMG400012903, PGSC0003DMG400020480, PGSC0003DMG400008002, PGSC0003DMG400003129, PGSC0003DMG400012302, PGSC0003DMG402016141, PGSC0003DMG400018397, PGSC0003DMG400011045, PGSC0003DMG400045216, PGSC0003DMG400029851, PGSC0003DMG400040257, PGSC0003DMG401005337, PGSC0003DMG400038460, PGSC0003DMG400045575, PGSC0003DMG400043336, PGSC0003DMG400015002, PGSC0003DMG400013353, PGSC0003DMG402007944, PGSC0003DMG400006219, PGSC0003DMG400014307, PGSC0003DMG400041799,
PGSC0003DMG400000809, PGSC0003DMG400028463, PGSC0003DMG400028644, PGSC0003DMG400040942, PGSC0003DMG400034387, PGSC0003DMG400034988, PGSC0003DMG400035983, PGSC0003DMG400022526, PGSC0003DMG400043109, PGSC0003DMG400004893, PGSC0003DMG400026899, PGSC0003DMG400025172, PGSC0003DMG400022192, PGSC0003DMG400020227, PGSC0003DMG400016427, PGSC0003DMG401003285, PGSC0003DMG400046489, PGSC0003DMG400012705, PGSC0003DMG400046798, PGSC0003DMG400045950, PGSC0003DMG400023962, PGSC0003DMG402030236, PGSC0003DMG400012519, PGSC0003DMG400024804, PGSC0003DMG400028494,
PGSC0003DMG400004743, PGSC0003DMG400008929, PGSC0003DMG400007988, PGSC0003DMG402021662, PGSC0003DMG400014863, PGSC0003DMG400000377, PGSC0003DMG400029411, PGSC0003DMG400039138, PGSC0003DMG400035478, PGSC0003DMG400034923, PGSC0003DMG400000368, PGSC0003DMG400041612, PGSC0003DMG400046440, PGSC0003DMG400012744, PGSC0003DMG400042281, PGSC0003DMG400007707, PGSC0003DMG400017007, PGSC0003DMG402025831, PGSC0003DMG400010927, PGSC0003DMG400010703, PGSC0003DMG400000209, PGSC0003DMG400003344, PGSC0003DMG400005041, PGSC0003DMG400019748, PGSC0003DMG400032159,
PGSC0003DMG400025101, PGSC0003DMG400007257, PGSC0003DMG400037423, PGSC0003DMG400025124, PGSC0003DMG400008610, PGSC0003DMG400036936, PGSC0003DMG400012857, PGSC0003DMG400046271, PGSC0003DMG400035576, PGSC0003DMG400020655, PGSC0003DMG400044911, PGSC0003DMG400037821, PGSC0003DMG400002603, PGSC0003DMG400015044, PGSC0003DMG400043875, PGSC0003DMG400000977, PHA2, PGSC0003DMG400046317, PGSC0003DMG400028249, PGSC0003DMG400001495, PGSC0003DMG400018312, PGSC0003DMG400004022, PGSC0003DMG400030931, PGSC0003DMG400010194, PGSC0003DMG400029415,
PGSC0003DMG400024704, PGSC0003DMG400008214, PGSC0003DMG400042109, PGSC0003DMG400002643, PGSC0003DMG400005785, PGSC0003DMG400003765, PGSC0003DMG400024286, PGSC0003DMG400002266
